Protein pupylation in Thermomonospora echinospora

Class: Protein modification. Proteins placed by automatic annotation (unreviewed entries).

Other members. Genes: pafA (SAMN04489712_108219, A0A1H6C254)
